EMBL GEMs Desulfovibrio cuneatus DSM 11391: Sulfur metabolism
Organism: Desulfovibrio cuneatus DSM 11391
5 reactions and 1 gene.
The model file names no subsystems; reactions are grouped by the subsystem or pathway that their identifiers have in BiGG, VMH, KEGG or MetaCyc, so a group may be only a fragment of its pathway.

- Reduced FMN + O2 + Taurine => Aminoacetaldehyde + FMN + H+ + H2O + Sulfite in the cytosol. FMNH2 dependent monooxygenase, no gene assigned.
- Aminoacetaldehyde + H2O + NAD+ => Glycine + 2 H+ + NADH in the cytosol. Aminoacetaldehyde oxidation, encoded by WP_027188717.1.
- 2 Reduced glutathione + Thiosulfate <=> Oxidized glutathione + Hydrogen sulfide + Sulfite in the cytosol. Thiosulfate Reductase (EC 2.8.1.3), no gene assigned.
- H2O + 3'-Phosphoadenylyl sulfate => 2 H+ + Adenosine 3',5'-bisphosphate + Sulfate in the cytosol. PAPSSH (EC 3.6.2.2), no gene assigned.
- 3 Menaquinol 8 [cytosol] + 2 H+ [periplasm] + Sulfite [periplasm] => 3 Menaquinone 8 [cytosol] + 3 H2O [periplasm] + Hydrogen sulfide [periplasm]. Sulfite reductase (menaquinol) periplasmic, no gene assigned.